# Cell wall organisation > cutin and suberin > export > cuticular lipid transfer accessory factor (LTPG)

Organism: Actinidia chinensis
Source: MapMan bin assignment (PLAZA 5.0)

Genes assigned to this bin (2):
- Actinidia09647
- Actinidia30643

Identifier: 21.9.4.4
Parent bin: Cell wall organisation > cutin and suberin > export
